Organism: Erigeron canadensis
Source: MapMan bin assignment (PLAZA 5.0)

Genes assigned to this bin (1):
- ECA054G0006

MapMan bin: Photosynthesis > photophosphorylation > photosystem II > PS-II complex > reaction center complex > component D2/PsbD
Identifier: 1.1.1.2.1.2
Parent bin: Photosynthesis > photophosphorylation > photosystem II > PS-II complex > reaction center complex
